Protein biosynthesis > ribosome biogenesis > small ribosomal subunit (SSU) > SSU proteome > component RPS18
Calamus simplicifolius, MapMan bin assignment (PLAZA 5.0)

Identifier: 17.1.3.1.20
Parent bin: Protein biosynthesis > ribosome biogenesis > small ribosomal subunit (SSU) > SSU proteome

Genes assigned to this bin (3):
- CALSI_Maker00047325
- CALSI_Maker00007401
- CALSI_Maker00011806
